# Protein biosynthesis > ribosome biogenesis > small ribosomal subunit (SSU) > SSU proteome > component uS4

Organism: Solanum lycopersicum
Source: MapMan bin assignment (MapMan store resource 539)

Genes assigned to this bin (4):
- LOC101253011 (small ribosomal subunit protein uS4y)
- LOC101253922 (small ribosomal subunit protein uS4y)
- LOC101257063 (small ribosomal subunit protein uS4y)
- LOC101261708 (small ribosomal subunit protein uS4y)

Identifier: 17.1.3.1.5
Parent bin: Protein biosynthesis > ribosome biogenesis > small ribosomal subunit (SSU) > SSU proteome
